# Enzyme classification > EC_1 oxidoreductases > EC_1.6 oxidoreductase acting on NADH or NADPH

Organism: Aegilops tauschii
Source: MapMan bin assignment (PLAZA 5.0)

Genes assigned to this bin (2):
- AET3Gv20281200
- AET5Gv20968300

Identifier: 50.1.6
Parent bin: Enzyme classification > EC_1 oxidoreductases
